Nicotinate and nicotinamide metabolism - Oppia nitens
KEGG pathway ont00760
Organism: Oppia nitens (Eukaryotes > Animals > other Arthropods > Chelicerates)
Genes are placed on KEGG's reference pathway by orthology. The organism may not use every step.
Only part of this genome's gene assignments is listed here.
Class: Metabolism > Metabolism of cofactors and vitamins

[Reactions]
  Nicotinate D-ribonucleotide => Nicotinate D-ribonucleoside. Nicotinate D-ribonucleotide + H2O <=> Nicotinate D-ribonucleoside + Orthophosphate (R03346, EC 3.1.3.5). Catalysed by 5'-nucleotidase: 128962663.
  NAD+ <=> NADP+. NADPH + NAD+ + H+ <=> NADP+ + NADH + H+ (R13176, EC 7.1.1.1). Catalysed by proton-translocating NAD(P)+ transhydrogenase: 128958707.
  Nicotinamide D-ribonucleotide => Nicotinamide-beta-riboside. Nicotinamide D-ribonucleotide + H2O <=> Nicotinamide-beta-riboside + Orthophosphate (R02323, EC 3.1.3.5). Catalysed by 5'-nucleotidase: 128962663.
